Isopentenyl diphosphate biosynthesis via DXP pathway in Cohnella terricola

Class: Isoprenoid biosynthesis. Proteins placed by automatic annotation (unreviewed entries).

Sub-pathway: isopentenyl diphosphate from 1-deoxy-D-xylulose 5-phosphate
Step 1 of 6: 1-deoxy-D-xylulose-5-phosphate reductoisomerase (EC 1.1.1.267). Genes: dxr (FPZ45_17810, A0A559JCL2)
  2-C-methyl-D-erythritol 4-phosphate + NADP(+) = 1-deoxy-D-xylulose 5-phosphate + NADPH + H(+) [RHEA:13717]
Step 2 of 6: 2-C-methyl-D-erythritol 4-phosphate cytidylyltransferase (EC 2.7.7.60). Genes: ispD (FPZ45_23170, A0A559J6Z4)
  2-C-methyl-D-erythritol 4-phosphate + CTP + H(+) = 4-CDP-2-C-methyl-D-erythritol + diphosphate [RHEA:13429]
Step 3 of 6: 4-(cytidine 5'-diphospho)-2-C-methyl-D-erythritol kinase (EC 2.7.1.148). Genes: ispE (FPZ45_22565, A0A559J7D4)
  4-CDP-2-C-methyl-D-erythritol + ATP = 4-CDP-2-C-methyl-D-erythritol 2-phosphate + ADP + H(+) [RHEA:18437]
Step 4 of 6: 2-C-methyl-D-erythritol 2,4-cyclodiphosphate synthase (EC 4.6.1.12). Genes: ispF (FPZ45_23165, A0A559J6Z0)
  4-CDP-2-C-methyl-D-erythritol 2-phosphate = 2-C-methyl-D-erythritol 2,4-cyclic diphosphate + CMP [RHEA:23864]
Step 5 of 6: (E)-4-hydroxy-3-methylbut-2-enyl-diphosphate synthase (flavodoxin) (EC 1.17.7.3). Genes: ispG (FPZ45_00030, A0A559JVV9)
  (2E)-4-hydroxy-3-methylbut-2-enyl diphosphate + oxidized [flavodoxin] + H2O + 2 H(+) = 2-C-methyl-D-erythritol 2,4-cyclic diphosphate + reduced [flavodoxin] [RHEA:43604]
Step 6 of 6: 4-hydroxy-3-methylbut-2-enyl diphosphate reductase (EC 1.17.7.4). Genes: ispH (FPZ45_16835, A0A559JEQ8)
  isopentenyl diphosphate + 2 oxidized [2Fe-2S]-[ferredoxin] + H2O = (2E)-4-hydroxy-3-methylbut-2-enyl diphosphate + 2 reduced [2Fe-2S]-[ferredoxin] + 2 H(+) [RHEA:24488]
  dimethylallyl diphosphate + 2 oxidized [2Fe-2S]-[ferredoxin] + H2O = (2E)-4-hydroxy-3-methylbut-2-enyl diphosphate + 2 reduced [2Fe-2S]-[ferredoxin] + 2 H(+) [RHEA:24825]
